Ribosome biogenesis in eukaryotes - Skermanella cutis
KEGG pathway skt03008
Organism: Skermanella cutis (Prokaryotes > Bacteria > Alphaproteobacteria > Skermanella)
Genes are placed on KEGG's reference pathway by orthology. The organism may not use every step.
Class: Genetic Information Processing > Translation

[Genes]
rnc (IGS68_14545): ribonuclease III [K03685; EC 3.1.26.3]
IGS68_08925: hypothetical protein [K18532; EC 2.7.4.3]
